L-proline biosynthesis in Veillonella dispar ATCC 17748

Class: Amino-acid biosynthesis. Proteins placed by automatic annotation (unreviewed entries).

Sub-pathway: L-glutamate 5-semialdehyde from L-glutamate
Step 1 of 2: glutamate 5-kinase (EC 2.7.2.11). Genes: proB (VEIDISOL_01281, C4FR58)
  L-glutamate + ATP = L-glutamyl 5-phosphate + ADP [RHEA:14877]
Step 2 of 2: glutamate-5-semialdehyde dehydrogenase (EC 1.2.1.41). Genes: proA (VEIDISOL_01280, C4FR57)
  L-glutamate 5-semialdehyde + phosphate + NADP(+) = L-glutamyl 5-phosphate + NADPH + H(+) [RHEA:19541]

Sub-pathway: L-proline from L-glutamate 5-semialdehyde
Step 1 of 1: pyrroline-5-carboxylate reductase (EC 1.5.1.2). Genes: proC (VEIDISOL_00534, C4FNJ3)
  L-proline + NAD(+) = (S)-1-pyrroline-5-carboxylate + NADH + 2 H(+) [RHEA:14105]
  L-proline + NADP(+) = (S)-1-pyrroline-5-carboxylate + NADPH + 2 H(+) [RHEA:14109]
